DNA damage response > DNA damage sensing and signalling > DNA damage checkpoint activation > ATR-ATRIP DNA damage sensor complex > kinase component ATR
Oryza sativa ssp. indica, MapMan bin assignment (PLAZA 5.0)

Identifier: 14.1.3.1.1
Parent bin: DNA damage response > DNA damage sensing and signalling > DNA damage checkpoint activation > ATR-ATRIP DNA damage sensor complex

Genes assigned to this bin (1):
- OsR498G0613327400.01
